A KEGG organism pathway
Organism: Thermococcus aciditolerans (Prokaryotes > Archaea > Methanobacteriota > Thermococcus)
Derived from the reference map by orthology, which does not show that the pathway is active here.

Reactions
  2-Oxoadipate <=> L-2-Aminoadipate. L-2-Aminoadipate + 2-Oxoglutarate <=> 2-Oxoadipate + L-Glutamate (R01939, EC 2.6.1.39). Catalysed by 2-aminoadipate transaminase: FPV09_10835.
  L-Aspartate 4-semialdehyde => (2S,4S)-4-Hydroxy-2,3,4,5-tetrahydrodipicolinate. L-Aspartate 4-semialdehyde + Pyruvate <=> (2S,4S)-4-Hydroxy-2,3,4,5-tetrahydrodipicolinate + H2O (R10147, EC 4.3.3.7). Catalysed by 4-hydroxy-tetrahydrodipicolinate synthase: FPV09_03540.
  N-Succinyl-LL-2,6-diaminoheptanedioate => LL-2,6-Diaminoheptanedioate. N-Succinyl-LL-2,6-diaminoheptanedioate + H2O <=> Succinate + LL-2,6-Diaminoheptanedioate (R02734, EC 3.5.1.18). Catalysed by succinyl-diaminopimelate desuccinylase: FPV09_07925, FPV09_09845.
  L-Homoserine <=> L-Aspartate 4-semialdehyde. L-Homoserine + NAD+ <=> L-Aspartate 4-semialdehyde + NADH + H+ (R01773, EC 1.1.1.3). Catalysed by homoserine dehydrogenase: FPV09_06665.
  L-Homoserine <=> L-Aspartate 4-semialdehyde. L-Homoserine + NADP+ <=> L-Aspartate 4-semialdehyde + NADPH + H+ (R01775, EC 1.1.1.3). Catalysed by homoserine dehydrogenase: FPV09_06665.

Name of this pathway: Lysine biosynthesis - Thermococcus aciditolerans
KEGG pathway them00300
Class: Metabolism > Amino acid metabolism
